L-serine biosynthesis in Streptomyces buecherae

Class: Amino-acid biosynthesis. Proteins placed by automatic annotation (unreviewed entries).

Sub-pathway: L-serine from 3-phospho-D-glycerate
Step 1 of 3: phosphoglycerate dehydrogenase (EC 1.1.1.95); 2-oxoglutarate reductase (EC 1.1.1.399). Genes: HUT08_27030 (A0A7H8NDN2)
  (2R)-3-phosphoglycerate + NAD(+) = 3-phosphooxypyruvate + NADH + H(+) [RHEA:12641]
  (R)-2-hydroxyglutarate + NAD(+) = 2-oxoglutarate + NADH + H(+) [RHEA:49612]
Step 2 of 3: phosphoserine transaminase (EC 2.6.1.52). Genes: serC (HUT08_14185, A0A7H8N7M6)
  O-phospho-L-serine + 2-oxoglutarate = 3-phosphooxypyruvate + L-glutamate [RHEA:14329]
  4-(phosphooxy)-L-threonine + 2-oxoglutarate = (R)-3-hydroxy-2-oxo-4-phosphooxybutanoate + L-glutamate [RHEA:16573]
Step 3 of 3: phosphoserine phosphatase (EC 3.1.3.3). Genes: serB (HUT08_06340, A0A7G8KJB6)
  O-phospho-D-serine + H2O = D-serine + phosphate [RHEA:24873]
  O-phospho-L-serine + H2O = L-serine + phosphate [RHEA:21208]
